Organism: Davidia involucrata
Source: MapMan bin assignment (PLAZA 5.0)

Genes assigned to this bin (3):
- Dinv21827
- Dinv14992
- Dinv10547

MapMan bin: Coenzyme metabolism > tetrapyrrol biosynthesis > protoporphyrin IX formation > uroporphyrinogen III decarboxylase
Identifier: 7.12.4.1
Parent bin: Coenzyme metabolism > tetrapyrrol biosynthesis > protoporphyrin IX formation
